Lactobacillus sp. IWT25 strain IWT25 (Tjmoutinho/Lactobacillus): genome-scale metabolic model of Secundilactobacillus pentosiphilus
File 1714682.3.xml in the GitHub repository Tjmoutinho/Lactobacillus.

The model has 1088 reactions, 1161 metabolites and 547 genes. Metabolites by compartment: cytosol 1065, extracellular 96.
The model file names no subsystems; reactions are grouped by the subsystem or pathway that their identifiers have in BiGG, VMH, KEGG or MetaCyc, so a group may be only a fragment of its pathway.

Subsystems (reactions, genes):
- Reactions with no subsystem: 272, 207
- Transport: 101, 68
- Exchange and demand reactions: 97, 0
- Purine metabolism: 51, 41
- Pyrimidine metabolism: 41, 38
- Porphyrin and chlorophyll metabolism: 27, 4
- Arginine and proline metabolism: 24, 19
- Glycine, serine and threonine metabolism: 19, 29
- Glycolysis / Gluconeogenesis: 18, 29
- Fatty acid biosynthesis: 18, 4
- Pentose phosphate pathway: 16, 21
- Galactose metabolism: 14, 12
- Histidine metabolism: 14, 13
- Cysteine and methionine metabolism: 13, 10
- Amino sugar and nucleotide sugar metabolism: 13, 12
- Pantothenate and CoA biosynthesis: 12, 9
- Alanine, aspartate and glutamate metabolism: 12, 16
- Phenylalanine, tyrosine and tryptophan biosynthesis: 12, 12
- Folate biosynthesis: 11, 8
- One carbon pool by folate: 11, 8
- Pyruvate metabolism: 11, 14
- Nicotinate and nicotinamide metabolism: 11, 13
- Terpenoid backbone biosynthesis: 10, 10
- Pentose and glucuronate interconversions: 9, 17
- Propanoate metabolism: 8, 10
- Riboflavin metabolism: 8, 6
- Lysine biosynthesis: 8, 5
- Glycerophospholipid metabolism: 8, 6
- Glyoxylate and dicarboxylate metabolism: 8, 7
- Peptidoglycan biosynthesis: 7, 5
- Streptomycin biosynthesis: 7, 9
- Thiamine metabolism: 7, 8
- Valine, leucine and isoleucine biosynthesis: 7, 5
- Naphthalene degradation: 7, 9
- Ubiquinone and other terpenoid-quinone biosynthesis: 7, 8
- Citrate cycle (TCA cycle): 6, 5
- Primary bile acid biosynthesis: 6, 4
- Fatty acid elongation: 6, 1
- Anthocyanin biosynthesis: 6, 1
- Glutathione metabolism: 5, 6
- Vitamin B6 metabolism: 5, 4
- Fructose and mannose metabolism: 5, 6
- Ascorbate and aldarate metabolism: 4, 4
- Atrazine degradation: 4, 3
- Retinol metabolism: 4, 9
- Valine, leucine and isoleucine degradation: 4, 2
- Sphingolipid metabolism: 3, 2
- Methane metabolism: 3, 4
- Phenylalanine metabolism: 3, 4
- beta-Alanine metabolism: 3, 3
- Taurine and hypotaurine metabolism: 3, 5
- Geraniol degradation: 3, 1
- Starch and sucrose metabolism: 3, 3
- superpathway of chorismate metabolism: 3, 1
- Drug metabolism - cytochrome P450: 3, 8
- Carbon fixation in photosynthetic organisms: 3, 4
- Tryptophan metabolism: 3, 2
- Glycerolipid metabolism: 3, 11
- D-Glutamine and D-glutamate metabolism: 3, 3
- Limonene and pinene degradation: 2, 1
- Phosphonate and phosphinate metabolism: 2, 2
- Inositol phosphate metabolism: 2, 1
- Fatty Acid Degradation: 2, 9
- Steroid biosynthesis: 2, 1
- Arachidonic acid metabolism: 2, 1
- Ether lipid metabolism: 2, 1
- Polycyclic aromatic hydrocarbon degradation: 2, 1
- Lysine degradation: 2, 1
- Chloroalkane and chloroalkene degradation: 2, 8
- sophoraflavanone G biosynthesis: 2, 2
- D-Alanine metabolism: 2, 4
- Carotenoid biosynthesis: 2, 2
- Glycosphingolipid biosynthesis - ganglio series: 2, 2
- Zeatin biosynthesis: 2, 1
- Drug metabolism - other enzymes: 2, 3
- Tyrosine metabolism: 2, 10
- superpathway of purines degradation in plants: 1, 1
- homospermidine biosynthesis: 1, 1
- (aminomethyl)phosphonate degradation: 1, 1
- Tropane, piperidine and pyridine alkaloid biosynthesis: 1, 1
- pyruvate fermentation to opines: 1, 1
- L-proline biosynthesis II (from arginine): 1, 1
- poly(ribitol phosphate) wall teichoic acid biosynthesis I (B. subtilis): 1, 1
- fructan biosynthesis: 1, 2
- glycerol degradation I: 1, 1
- citrate lyase activation: 1, 1
- Clavulanic acid biosynthesis: 1, 2
- Aminobenzoate degradation: 1, 1
- Synthesis and degradation of ketone bodies: 1, 1
- 1,3-propanediol biosynthesis (engineered): 1, 2
- Lipoic acid metabolism: 1, 3
- succinoglycan biosynthesis: 1, 1
- Selenocompound metabolism: 1, 1
- Flavone and flavonol biosynthesis: 1, 2
- Butanoate metabolism: 1, 1
- rubber biosynthesis: 1, 1
- Nitrogen metabolism: 1, 1
- heterolactic fermentation: 1, 2
- ATP biosynthesis: 1, 4
- Lipopolysaccharide biosynthesis: 1, 1
- superpathway of methylglyoxal degradation: 1, 2
- lactose degradation II: 1, 1
- Cyanoamino acid metabolism: 1, 2
- Indole alkaloid biosynthesis: 1, 1
- Metabolism of xenobiotics by cytochrome P450: 1, 8
- Benzoate degradation: 1, 2
- L-lysine biosynthesis V: 1, 1
- Sesquiterpenoid and triterpenoid biosynthesis: 1, 1
- Styrene degradation: 1, 1
- C5-Branched dibasic acid metabolism: 1, 1
- sedoheptulose bisphosphate bypass: 1, 2
- Polyketide sugar unit biosynthesis: 1, 1
- pentose phosphate pathway (oxidative branch) I: 1, 1
- superpathway of pentose and pentitol degradation: 1, 1
- L-leucine degradation I: 1, 0
- L-isoleucine degradation I: 1, 0
- enterobacterial common antigen biosynthesis: 1, 0

Biomass reaction GramPositiveBiomass auto biomass: 41.2914 ATP + 0.00793966 NAD + 0.00793966 NADP + 0.00793966 CoA + 0.00793966 FAD + 0.00793966 Pyridoxal phosphate + 0.00793966 S-Adenosyl-L-methionine + 0.261005 L-Glutamate + 0.00793966 Heme + 0.00793966 Mn2+ + 0.409331 Glycine + 0.00793966 Zn2+ + 0.267561 L-Alanine + 0.0424026 GTP + 0.323695 L-Lysine + 0.148326 L-Aspartate + 0.00793966 GSH + 0.00793966 Sulfate + 0.193398 L-Arginine + 0.0261242 CTP + 0.261005 L-Glutamine + 0.216753 L-Serine + 0.00793966 TPP + 0.00793966 Cu2+ + 0.113498 L-Methionine + 0.0282247 UTP + 0.00793966 Ca2+ + 0.0544956 L-Tryptophan + 0.176189 L-Phenylalanine + 41.257 H+ + 0.11104 L-Tyrosine + 0.056954 L-Cysteine + 0.00793966 Tetrahydrofolate + 0.00793966 Cl- + 0.34746 L-Leucine + 0.0148376 dATP + 0.00793966 Putrescine + 0.0819482 L-Histidine + 0.161028 L-Proline + 0.148326 L-Asparagine + 0.00793966 Co2+ + 0.307716 L-Valine + 0.186842 L-Threonine + 0.00793966 Calomide + 0.00793966 10-Formyltetrahydrofolate + 0.00793966 K+ + 0.00793966 Riboflavin + 0.0120372 dGTP + 0.00793966 Mg + 0.00793966 Spermidine + 0.270429 L-Isoleucine + 0.00793966 5-Methyltetrahydrofolate + 0.0120372 dCTP + 0.0148376 TTP + 0.00793966 Siroheme + 0.00180606 Bactoprenyl diphosphate + 0.00793966 Fe2+ + 0.00793966 fe3 + 0.00180606 tcam + 0.00793966 ACP + 0.00793966 2-Demethylmenaquinone 8 + 0.00793966 Menaquinone 8 + 0.00858713 phosphatidylethanolamine dioctadecanoyl + 0.00858713 Phosphatidylglycerol dioctadecanoyl + 0.00793966 Ubiquinone-8 + 0.00180606 Peptidoglycan polymer (n subunits) + 0.00180606 glycerol teichoic acid (n=45), linked, unsubstituted + 0.00180606 glycerol teichoic acid (n=45), linked, D-ala substituted + 0.00180606 glycerol teichoic acid (n=45), linked, glucose substituted + 0.00858713 Diisoheptadecanoylphosphatidylethanolamine + 0.00858713 Dianteisoheptadecanoylphosphatidylethanolamine + 0.00858713 Diisoheptadecanoylphosphatidylglycerol + 0.00858713 Dianteisoheptadecanoylphosphatidylglycerol + 0.00180606 Stearoyllipoteichoic acid (n=24), linked, unsubstituted + 0.00180606 Isoheptadecanoyllipoteichoic acid (n=24), linked, unsubstituted + 0.00180606 Anteisoheptadecanoyllipoteichoic acid (n=24), linked, unsubstituted + 0.00180606 Stearoyllipoteichoic acid (n=24), linked, glucose substituted + 0.00180606 Isoheptadecanoyllipoteichoic acid (n=24), linked, glucose substituted + 0.00180606 Anteisoheptadecanoyllipoteichoic acid (n=24), linked, glucose substituted + 0.00180606 Stearoyllipoteichoic acid (n=24), linked, N-acetyl-D-glucosamine + 0.00180606 Isoheptadecanoyllipoteichoic acid (n=24), linked, N-acetyl-D-glucosamine + 0.00180606 Anteisoheptadecanoyllipoteichoic acid (n=24), linked, N-acetyl-D-glucosamine + 0.00180606 Stearoyllipoteichoic acid (n=24), linked, D-alanine substituted + 0.00180606 Isoheptadecanoyllipoteichoic acid (n=24), linked, D-alanine substituted + 0.00180606 Anteisoheptadecanoyllipoteichoic acid (n=24), linked, D-alanine substituted + 0.00858713 Stearoylcardiolipin (B. subtilis) + 0.00858713 Isoheptadecanoylcardiolipin (B. subtilis) + 0.00858713 Anteisoheptadecanoylcardiolipin (B. subtilis) + Protein biosynthesis + DNA replication + RNA transcription => 45.354 H2O + 41.257 ADP + 41.2491 Phosphate + 0.184896 PPi + 0.00793966 Dimethylbenzimidazole + 0.00793966 Cobinamide + Biomass + 0.00793966 apo-ACP + 0.00722423 Peptidoglycan polymer (n-1 subunits)